# Protein modification > glycosylation > N-linked glycosylation > dolichol-phosphate-linked oligosaccharide precursor assembly > alpha-1,3/1,6-mannosyltransferase (ALG2)

Organism: Punica granatum
Source: MapMan bin assignment (PLAZA 5.0)

Genes assigned to this bin (2):
- PGR004G1319
- PGR117G0003

Identifier: 18.1.1.4.4
Parent bin: Protein modification > glycosylation > N-linked glycosylation > dolichol-phosphate-linked oligosaccharide precursor assembly
